linoleate biosynthesis I (plants)

Organism: Corchorus capsularis
Source: CcapsularisCyc enzyme list, placed on PMN pathways by enzyme name (computationally predicted pathway/genome database)

Identifier: PWY-5995
Pathway class: Linoleate Biosynthesis
Linked pathways: oleoyl-CoA -> oleate biosynthesis I (plants); a [glycerolipid]-linoleate -> α-linolenate biosynthesis I (plants and red algae)
Evidence in the reference record: curator inference

Summary (from the reference record of this pathway):
Linoleate (18:2) is a polyunsaturated fatty acid that is abundant in many vegetable oils, especially safflower and sunflower oils. It is an essential dietary requirement for all mammals that lack the delta12 desaturase that produces it. Linolenate (18:3), a further desaturated form from linoleate is the precursor of plant hormone jasmonic acids. Linoleate is derived from oleate (18:1). The second double bound was inserted after oleate is attached to lipids (see glycolipid desaturation, phospholipid desaturation). As depicted here, free oleate after released from oleoyl-[acp], is activated as oleoyl-CoA. Oleoyl-CoA is then incorporated into lipids and is further desaturated to linoleoyl groups.

Steps:
1. oleoyl-CoA + a glycerolipid <=> a [glycerolipid]-oleate + coenzyme A (EC 2.3.1.23; RXN-9670)
   no enzyme is linked to this step in the database
2. a [glycerolipid]-oleate + 2 reduced ferredoxin [iron-sulfur] cluster + dioxygen + 2 H+ => a [glycerolipid]-linoleate + 2 oxidized ferredoxin [iron-sulfur] cluster + 2 H2O (EC 1.14.19.23; RXN-16036)
   no enzyme is linked to this step in the database
3. a [glycerolipid]-oleate + 2 ferrocytochrome b5 + dioxygen + 2 H+ => a [glycerolipid]-linoleate + 2 ferricytochrome b5 + 2 H2O (EC 1.14.19.22; RXN-9669)
   enzyme: oleoyl-lipid 12-desaturase, encoded by CCACVL1_23279, CCACVL1_27112, CCACVL1_22526, CCACVL1_04186
   follows step 1
4. a [glycerolipid]-linoleate + coenzyme A => linoleoyl-CoA + a glycerolipid (EC 2.3.1.23; RXN-16045)
   no enzyme is linked to this step in the database
   follows step 2

Genes (4): CCACVL1_23279, CCACVL1_27112, CCACVL1_22526, CCACVL1_04186
